Fatty acid biosynthesis in Trichoderma arundinaceum

Class: Lipid metabolism. Proteins placed by automatic annotation (unreviewed entries).

Member: very-long-chain (3R)-3-hydroxyacyl-CoA dehydratase (EC 4.2.1.134). Genes: TARUN_4192 (A0A395NPR9)
  a very-long-chain (3R)-3-hydroxyacyl-CoA = a very-long-chain (2E)-enoyl-CoA + H2O [RHEA:45812]
Member: very-long-chain 3-oxoacyl-CoA reductase (EC 1.1.1.330). Genes: TARUN_4904 (A0A395NMQ1)
  a very-long-chain (3R)-3-hydroxyacyl-CoA + NADP(+) = a very-long-chain 3-oxoacyl-CoA + NADPH + H(+) [RHEA:48680]
